Riboflavin/FAD biosynthesis in Beijerinckia indica sub indica ATCC 9039

Genome GCF_000019845.1 (Alphaproteobacteria); 8 of 12 orthologous groups present.

- ribA, GTP cyclohydrolase II (COG0807; EC 3.5.4.25): BIND_RS04795 (WP_012383947.1, 434 aa)
- ArfB, 2-amino-5-formylamino-6-ribosylaminopyrimidin-4-one 5'-monophosphate deformylase (COG1402; EC 3.5.1.102): BIND_RS05495 (WP_012384083.1, 272 aa), BIND_RS13975 (WP_012385693.1, 273 aa)
- RibD1, Diaminohydroxyphosphoribosylaminopyrimidine deaminase (COG0117; EC 3.5.4.26): BIND_RS06230 (WP_012384225.1, 401 aa)
- RibD2, 5-amino-6-(5-phosphoribosylamino)uracil reductase (COG1985; EC 1.1.1.193): BIND_RS06230 (WP_012384225.1, 401 aa)
- RibB, 3,4-dihydroxy-2-butanone 4-phosphate synthase (COG0108; EC 4.1.99.12): BIND_RS04795 (WP_012383947.1, 434 aa), BIND_RS13270 (WP_012385565.1, 226 aa)
- RibE, 6,7-dimethyl-8-ribityllumazine synthase (COG0054; EC 2.5.1.78): BIND_RS01035 (WP_012383220.1, 181 aa)
- RibC, Riboflavin synthase (COG0307; EC 2.5.1.9): BIND_RS06235 (WP_012384226.1, 202 aa)
- RibF1, FAD synthase (COG0196; EC 2.7.7.2): BIND_RS06735 (WP_012384324.1, 326 aa)
Not found in this genome: gch3 (COG2429), RibCA (COG1731), RifK (COG1339), RibL (COG0615)
